# Protein modification > phosphorylation > protein aspartate phosphatase superfamily > FCP phosphatase families

Organism: Prasinoderma coloniale
Source: MapMan bin assignment (PLAZA 5.0)

Protein modification > phosphorylation > protein aspartate phosphatase superfamily > FCP phosphatase families > subcluster B phosphatase (2):
- PRCOL_00003623
- PRCOL_00000302

Protein modification > phosphorylation > protein aspartate phosphatase superfamily > FCP phosphatase families > subcluster D phosphatase (1):
PRCOL_00000302

Protein modification > phosphorylation > protein aspartate phosphatase superfamily > FCP phosphatase families > subcluster G phosphatase (1):
- PRCOL_00005785

Protein modification > phosphorylation > protein aspartate phosphatase superfamily > FCP phosphatase families > subcluster H/CPL3-4 phosphatase (2):
- PRCOL_00006903
- PRCOL_00002976

Protein modification > phosphorylation > protein aspartate phosphatase superfamily > FCP phosphatase families > subcluster J phosphatase (2):
PRCOL_00002191, PRCOL_00006478

Identifier: 18.4.26.1
Parent bin: Protein modification > phosphorylation > protein aspartate phosphatase superfamily
Child terms with annotated genes: Protein modification > phosphorylation > protein aspartate phosphatase superfamily > FCP phosphatase families > subcluster B phosphatase (2); Protein modification > phosphorylation > protein aspartate phosphatase superfamily > FCP phosphatase families > subcluster D phosphatase (1); Protein modification > phosphorylation > protein aspartate phosphatase superfamily > FCP phosphatase families > subcluster G phosphatase (1); Protein modification > phosphorylation > protein aspartate phosphatase superfamily > FCP phosphatase families > subcluster H/CPL3-4 phosphatase (2); Protein modification > phosphorylation > protein aspartate phosphatase superfamily > FCP phosphatase families > subcluster J phosphatase (2)
